Glycolysis in Thermodesulfitimonas autotrophica

Class: Carbohydrate degradation. Proteins placed by automatic annotation (unreviewed entries).

Sub-pathway: D-glyceraldehyde 3-phosphate and glycerone phosphate from D-glucose
Step 3 of 4: 6-phosphofructokinase (EC 2.7.1.11). Genes: pfkA (EDD75_0120, A0A3N5AWG8), pfkA (EDD75_0669, A0A3N5AXU3)
  beta-D-fructose 6-phosphate + ATP = beta-D-fructose 1,6-bisphosphate + ADP + H(+) [RHEA:16109]

Sub-pathway: D-glyceraldehyde 3-phosphate from glycerone phosphate
Step 1 of 1: triose-phosphate isomerase (EC 5.3.1.1). Genes: tpiA (EDD75_0169, A0A3N5BZQ2)
  D-glyceraldehyde 3-phosphate = dihydroxyacetone phosphate [RHEA:18585]

Sub-pathway: pyruvate from D-glyceraldehyde 3-phosphate
Step 2 of 5: phosphoglycerate kinase (EC 2.7.2.3). Genes: pgk (EDD75_0168, A0A3N5B159), pgk (EDD75_1091, A0A3N5BST0)
  (2R)-3-phosphoglycerate + ATP = (2R)-3-phospho-glyceroyl phosphate + ADP [RHEA:14801]
Step 3 of 5: phosphoglycerate mutase (2,3-diphosphoglycerate-dependent) (EC 5.4.2.11); phosphoglycerate mutase (2,3-diphosphoglycerate-independent) (EC 5.4.2.12). Genes: apgM (EDD75_1322, A0A3N5BTE1)
  (2R)-2-phosphoglycerate = (2R)-3-phosphoglycerate [RHEA:15901]
Step 4 of 5: phosphopyruvate hydratase (EC 4.2.1.11). Genes: eno (EDD75_0170, A0A3N5BNZ5)
  (2R)-2-phosphoglycerate = phosphoenolpyruvate + H2O [RHEA:10164]
Step 5 of 5: pyruvate kinase (EC 2.7.1.40). Genes: EDD75_0668 (A0A3N5AY48)
  pyruvate + ATP = phosphoenolpyruvate + ADP + H(+) [RHEA:18157]
